EMBL GEMs Novosphingobium subterraneum DSM 12447: Glycine and Serine Metabolism
Organism: Novosphingobium subterraneum DSM 12447
10 reactions and 8 genes.
The model file names no subsystems; reactions are grouped by the subsystem or pathway that their identifiers have in BiGG, VMH, KEGG or MetaCyc, so a group may be only a fragment of its pathway.

1. D-serine dehydrogenase
   NADP+ + D-Serine <=> 2-Aminomalonate semialdehyde + H+ + NADPH  (cytosol)
   Genes: WP_039333788.1

2. L-serine dehydrogenase, EC 1.1.1.276
   NADP+ + L-Serine <=> 2-Aminomalonate semialdehyde + H+ + NADPH  (cytosol)
   Genes: WP_039333788.1

3. Glycerate kinase, EC 2.7.1.31
   ATP + (R)-Glycerate => D-Glycerate 2-phosphate + ADP + H+  (cytosol)

4. Phosphoglycerate dehydrogenase, EC 1.1.1.95
   3-Phospho-D-glycerate + NAD+ => 3-Phosphohydroxypyruvate + H+ + NADH  (cytosol)
   Genes: WP_039336384.1

5. Phosphoserine transaminase, EC 2.6.1.52
   3-Phosphohydroxypyruvate + L-Glutamate => 2-Oxoglutarate + O-Phospho-L-serine  (cytosol)
   Genes: WP_039336386.1

6. Phosphoserine phosphatase (L-serine), EC 3.1.3.3
   H2O + O-Phospho-L-serine => Phosphate + L-Serine  (cytosol)
   Genes: WP_039331291.1

7. Glycine hydroxymethyltransferase, reversible, EC 2.1.2.1
   L-Serine + 5,6,7,8-Tetrahydrofolate <=> Glycine + H2O + 5,10-Methylenetetrahydrofolate  (cytosol)
   Genes: WP_039331262.1

8. Glycine C-acetyltransferase, EC 2.3.1.37
   Acetyl-CoA + Glycine <=> L-2-Amino-3-oxobutanoate + CoA  (cytosol)
   Genes: WP_039332480.1

9. L-serine deaminase, EC 4.3.1.19
   L-Serine => Ammonium + Pyruvate  (cytosol)
   Genes: WP_039334181.1

10. L-threonine dehydrogenase, EC 1.1.1.103
   NAD+ + L-Threonine => L-2-Amino-3-oxobutanoate + H+ + NADH  (cytosol)
   Genes: WP_039337901.1